Siroheme biosynthesis in Desulfomicrobium apsheronum

Class: Porphyrin-containing compound metabolism. Proteins placed by automatic annotation (unreviewed entries).

Sub-pathway: sirohydrochlorin from precorrin-2
Step 1 of 1: precorrin-2 dehydrogenase (EC 1.3.1.76). Genes: SAMN04488082_104156 (A0A1I3SK87)
  precorrin-2 + NAD(+) = sirohydrochlorin + NADH + 2 H(+) [RHEA:15613]

Not placed at a step:
Other members. Genes: SAMN04488082_10760 (A0A1I3UB88)
